Isopentenyl diphosphate biosynthesis via DXP pathway in Helicobacter cetorum MIT 00-7128

Class: Isoprenoid biosynthesis. Proteins placed by automatic annotation (unreviewed entries).

Sub-pathway: isopentenyl diphosphate from 1-deoxy-D-xylulose 5-phosphate
Step 1 of 6: 1-deoxy-D-xylulose-5-phosphate reductoisomerase (EC 1.1.1.267). Genes: dxr (HCW_07080, I0EP05)
  2-C-methyl-D-erythritol 4-phosphate + NADP(+) = 1-deoxy-D-xylulose 5-phosphate + NADPH + H(+) [RHEA:13717]
Step 4 of 6: 2-C-methyl-D-erythritol 2,4-cyclodiphosphate synthase (EC 4.6.1.12); 2-C-methyl-D-erythritol 4-phosphate cytidylyltransferase (EC 2.7.7.60). Genes: ispDF (HCW_03670, I0EM44)
  4-CDP-2-C-methyl-D-erythritol 2-phosphate = 2-C-methyl-D-erythritol 2,4-cyclic diphosphate + CMP [RHEA:23864]
  2-C-methyl-D-erythritol 4-phosphate + CTP + H(+) = 4-CDP-2-C-methyl-D-erythritol + diphosphate [RHEA:13429]
Step 5 of 6: (E)-4-hydroxy-3-methylbut-2-enyl-diphosphate synthase (flavodoxin) (EC 1.17.7.3). Genes: ispG (HCW_05165, I0EMX9)
  (2E)-4-hydroxy-3-methylbut-2-enyl diphosphate + oxidized [flavodoxin] + H2O + 2 H(+) = 2-C-methyl-D-erythritol 2,4-cyclic diphosphate + reduced [flavodoxin] [RHEA:43604]
Step 6 of 6: 4-hydroxy-3-methylbut-2-enyl diphosphate reductase (EC 1.17.7.4). Genes: ispH (HCW_07890, I0EPG6)
  isopentenyl diphosphate + 2 oxidized [2Fe-2S]-[ferredoxin] + H2O = (2E)-4-hydroxy-3-methylbut-2-enyl diphosphate + 2 reduced [2Fe-2S]-[ferredoxin] + 2 H(+) [RHEA:24488]
  dimethylallyl diphosphate + 2 oxidized [2Fe-2S]-[ferredoxin] + H2O = (2E)-4-hydroxy-3-methylbut-2-enyl diphosphate + 2 reduced [2Fe-2S]-[ferredoxin] + 2 H(+) [RHEA:24825]
